Organism: Pseudoalteromonas byunsanensis. Proteins placed by automatic annotation (unreviewed entries).

Sub-pathway: L-leucine from 3-methyl-2-oxobutanoate
Step 1 of 4: 2-isopropylmalate synthase (EC 2.3.3.13). Genes: leuA (BIW53_00555, A0A1S1NDI7)
  3-methyl-2-oxobutanoate + acetyl-CoA + H2O = (2S)-2-isopropylmalate + CoA + H(+) [RHEA:21524]
Step 2 of 4: 3-isopropylmalate dehydratase (EC 4.2.1.33). Genes: leuD (BIW53_00540, A0A1S1NE82), leuC (BIW53_00545, A0A1S1NEC4)
  (2R,3S)-3-isopropylmalate = (2S)-2-isopropylmalate [RHEA:32287]
Step 3 of 4: 3-isopropylmalate dehydrogenase (EC 1.1.1.85). Genes: leuB (BIW53_00550, A0A1S1N972)
  (2R,3S)-3-isopropylmalate + NAD(+) = 4-methyl-2-oxopentanoate + CO2 + NADH [RHEA:32271]
Step 4 of 4: branched-chain-amino-acid transaminase (EC 2.6.1.42). Genes: ilvE (BIW53_07455, A0A1S1N9M8)
  L-leucine + 2-oxoglutarate = 4-methyl-2-oxopentanoate + L-glutamate [RHEA:18321]
  L-valine + 2-oxoglutarate = 3-methyl-2-oxobutanoate + L-glutamate [RHEA:24813]
  L-isoleucine + 2-oxoglutarate = (S)-3-methyl-2-oxopentanoate + L-glutamate [RHEA:24801]

Pathway: L-leucine biosynthesis (amino-acid biosynthesis) in Pseudoalteromonas byunsanensis.
